L-histidine biosynthesis in Klebsiella pneumoniae subsp. pneumoniae MGH 78578

Class: Amino-acid biosynthesis. Proteins placed by automatic annotation (unreviewed entries).

Sub-pathway: L-histidine from 5-phospho-alpha-D-ribose 1-diphosphate
Step 3 of 9: phosphoribosyl-AMP cyclohydrolase (EC 3.5.4.19); phosphoribosyl-ATP diphosphatase (EC 3.6.1.31). Genes: hisI (KPN_02482, A6TBC9)
  1-(5-phospho-beta-D-ribosyl)-5'-AMP + H2O = 1-(5-phospho-beta-D-ribosyl)-5-[(5-phospho-beta-D-ribosylamino)methylideneamino]imidazole-4-carboxamide [RHEA:20049]
  1-(5-phospho-beta-D-ribosyl)-ATP + H2O = 1-(5-phospho-beta-D-ribosyl)-5'-AMP + diphosphate + H(+) [RHEA:22828]
Step 5 of 9: imidazole glycerol-phosphate synthase (EC 4.3.2.10); glutaminase (EC 3.5.1.2). Genes: hisH (KPN_02479, A6TBC6)
  5-[(5-phospho-1-deoxy-D-ribulos-1-ylimino)methylamino]-1-(5-phospho-beta-D-ribosyl)imidazole-4-carboxamide + L-glutamine = D-erythro-1-(imidazol-4-yl)glycerol 3-phosphate + 5-amino-1-(5-phospho-beta-D-ribosyl)imidazole-4-carboxamide + L-glutamate + H(+) [RHEA:24793]
  L-glutamine + H2O = L-glutamate + NH4(+) [RHEA:15889]
Step 9 of 9: histidinol dehydrogenase (EC 1.1.1.23). Genes: hisD (KPN_02476, A6TBC3)
  L-histidinol + 2 NAD(+) + H2O = L-histidine + 2 NADH + 3 H(+) [RHEA:20641]
